# Solute transport > carrier-mediated transport > MFS superfamily > N-acetylglucosamine transporter (NGT)

Organism: Oryza sativa ssp. japonica
Source: MapMan bin assignment (PLAZA 5.0)

Genes assigned to this bin (1):
- LOC4334908 (UNC93-like protein 1)

Identifier: 24.2.2.11
Parent bin: Solute transport > carrier-mediated transport > MFS superfamily
